Peptidoglycan biosynthesis in Tranquillimonas alkanivorans

Class: Cell wall biogenesis. Proteins placed by automatic annotation (unreviewed entries).

Member: D-alanine--D-alanine ligase (EC 6.3.2.4). Genes: ddl (SAMN04488047_10218, A0A1I5M0I9)
  2 D-alanine + ATP = D-alanyl-D-alanine + ADP + phosphate + H(+) [RHEA:11224]
Member: UDP-N-acetylmuramate dehydrogenase (EC 1.3.1.98). Genes: murB (SAMN04488047_10217, A0A1I5LZV1)
  UDP-N-acetyl-alpha-D-muramate + NADP(+) = UDP-N-acetyl-3-O-(1-carboxyvinyl)-alpha-D-glucosamine + NADPH + H(+) [RHEA:12248]
Member: glutamate racemase (EC 5.1.1.3). Genes: murI (SAMN04488047_10859, A0A1I5R9A2)
  L-glutamate = D-glutamate [RHEA:12813]
Member: UDP-N-acetylmuramoyl-L-alanine--D-glutamate ligase (EC 6.3.2.9). Genes: murD (SAMN04488047_10210, A0A1I5LZE0)
  UDP-N-acetyl-alpha-D-muramoyl-L-alanine + D-glutamate + ATP = UDP-N-acetyl-alpha-D-muramoyl-L-alanyl-D-glutamate + ADP + phosphate + H(+) [RHEA:16429]
Member: UDP-N-acetylglucosamine 1-carboxyvinyltransferase (EC 2.5.1.7). Genes: murA (SAMN04488047_112147, A0A1I5T4L6)
  phosphoenolpyruvate + UDP-N-acetyl-alpha-D-glucosamine = UDP-N-acetyl-3-O-(1-carboxyvinyl)-alpha-D-glucosamine + phosphate [RHEA:18681]
Member: UDP-N-acetylmuramate--L-alanine ligase (EC 6.3.2.8). Genes: murC (SAMN04488047_10214, A0A1I5LZN2)
  UDP-N-acetyl-alpha-D-muramate + L-alanine + ATP = UDP-N-acetyl-alpha-D-muramoyl-L-alanine + ADP + phosphate + H(+) [RHEA:23372]
Member: UDP-N-acetylmuramoyl-L-alanyl-D-glutamate--2,6-diaminopimelate ligase (EC 6.3.2.13). Genes: murE (SAMN04488047_1027, A0A1I5LZS3)
  UDP-N-acetyl-alpha-D-muramoyl-L-alanyl-D-glutamate + meso-2,6-diaminopimelate + ATP = UDP-N-acetyl-alpha-D-muramoyl-L-alanyl-gamma-D-glutamyl-meso-2,6-diaminopimelate + ADP + phosphate + H(+) [RHEA:23676]
Member: peptidoglycan glycosyltransferase (EC 2.4.99.28). Genes: mrdB (SAMN04488047_102244, A0A1I5MF48), SAMN04488047_105121 (A0A1I5PIH8), SAMN04488047_10927 (A0A1I5RPQ5), mtgA (SAMN04488047_11710, A0A1I5U259)
  [GlcNAc-(1->4)-Mur2Ac(oyl-L-Ala-gamma-D-Glu-L-Lys-D-Ala-D-Ala)](n)-di-trans,octa-cis-undecaprenyl diphosphate + beta-D-GlcNAc-(1->4)-Mur2Ac(oyl-L-Ala-gamma-D-Glu-L-Lys-D-Ala-D-Ala)-di-trans,octa-cis-undecaprenyl diphosphate = [GlcNAc-(1->4)-Mur2Ac(oyl-L-Ala-gamma-D-Glu-L-Lys-D-Ala-D-Ala)](n+1)-di-trans,octa-cis-undecaprenyl diphosphate + di-trans,octa-cis-undecaprenyl diphosphate + H(+) [RHEA:23708]
Member: UDP-N-acetylmuramoyl-tripeptide--D-alanyl-D-alanine ligase (EC 6.3.2.10). Genes: murF (SAMN04488047_1028, A0A1I5LZH0)
  D-alanyl-D-alanine + UDP-N-acetyl-alpha-D-muramoyl-L-alanyl-gamma-D-glutamyl-meso-2,6-diaminopimelate + ATP = UDP-N-acetyl-alpha-D-muramoyl-L-alanyl-gamma-D-glutamyl-meso-2,6-diaminopimeloyl-D-alanyl-D-alanine + ADP + phosphate + H(+) [RHEA:28374]
Member: phospho-N-acetylmuramoyl-pentapeptide-transferase (EC 2.7.8.13). Genes: mraY (SAMN04488047_1029, A0A1I5LZA4)
  UDP-N-acetyl-alpha-D-muramoyl-L-alanyl-gamma-D-glutamyl-meso-2,6-diaminopimeloyl-D-alanyl-D-alanine + di-trans,octa-cis-undecaprenyl phosphate = di-trans,octa-cis-undecaprenyl diphospho-N-acetyl-alpha-D-muramoyl-L-alanyl-D-glutamyl-meso-2,6-diaminopimeloyl-D-alanyl-D-alanine + UMP [RHEA:28386]
Member: undecaprenyldiphospho-muramoylpentapeptide beta-N-acetylglucosaminyltransferase (EC 2.4.1.227). Genes: murG (SAMN04488047_10213, A0A1I5LZU0)
  di-trans,octa-cis-undecaprenyl diphospho-N-acetyl-alpha-D-muramoyl-L-alanyl-D-glutamyl-meso-2,6-diaminopimeloyl-D-alanyl-D-alanine + UDP-N-acetyl-alpha-D-glucosamine = di-trans,octa-cis-undecaprenyl diphospho-[N-acetyl-alpha-D-glucosaminyl-(1->4)]-N-acetyl-alpha-D-muramoyl-L-alanyl-D-glutamyl-meso-2,6-diaminopimeloyl-D-alanyl-D-alanine + UDP + H(+) [RHEA:31227]
Other members. Genes: SAMN04488047_101393 (A0A1I5KZU0), SAMN04488047_101603 (A0A1I5LDC9), SAMN04488047_101627 (A0A1I5LFL6), SAMN04488047_101625 (A0A1I5LGT1), SAMN04488047_103186 (A0A1I5NAU0), SAMN04488047_104183 (A0A1I5P0R8), SAMN04488047_10755 (A0A1I5QQQ0), SAMN04488047_108138 (A0A1I5RF36), SAMN04488047_110112 (A0A1I5S9W3), SAMN04488047_11461 (A0A1I5TPP8), murJ (SAMN04488047_11613, A0A1I5TYE3), SAMN04488047_11939 (A0A1I5UD32), SAMN04488047_11937 (A0A1I5UDM1), SAMN04488047_1277 (A0A1I5V480), SAMN04488047_14110 (A0A1I5W6Y8), SAMN04488047_1633 (A0A1I5WXE5)
